Phosphatidylethanolamine biosynthesis in Pseudoalteromonas rubra

Class: Phospholipid metabolism. Proteins placed by automatic annotation (unreviewed entries).

Sub-pathway: phosphatidylethanolamine from CDP-diacylglycerol
Step 2 of 2: phosphatidylserine decarboxylase (EC 4.1.1.65). Genes: psd (TW77_10685, A0A0F4QPL6)
  a 1,2-diacyl-sn-glycero-3-phospho-L-serine + H(+) = a 1,2-diacyl-sn-glycero-3-phosphoethanolamine + CO2 [RHEA:20828]
